Organism: Musa acuminata
Source: MapMan bin assignment (PLAZA 5.0)

Genes assigned to this bin (1):
- Ma09_g15790

MapMan bin: DNA damage response > DNA damage sensing and signalling > DNA damage checkpoint activation > 9-1-1 DNA damage sensor complex > component RAD9
Identifier: 14.1.3.2.1
Parent bin: DNA damage response > DNA damage sensing and signalling > DNA damage checkpoint activation > 9-1-1 DNA damage sensor complex
